Fatty acid elongation in Candidatus Francisella endociliophora
Subsystem of KBase model GCF_000764555.1, a genome-scale metabolic model of Candidatus Francisella endociliophora. It holds 18 reactions and 2 genes.
The model file names no subsystems; reactions are grouped by the subsystem or pathway that their identifiers have in BiGG, VMH, KEGG or MetaCyc, so a group may be only a fragment of its pathway.

reaction | equation | compartment | EC | gene rule | PMID
(S)-3-Hydroxyhexadecanoyl-CoA:NAD+ oxidoreductase | NAD + (S)-3-Hydroxyhexadecanoyl-CoA <-> NADH + H+ + 3-Oxopalmitoyl-CoA | cytosol | 1.1.1.211, 1.1.1.35 | QI37_RS08455 | -
myristoyl-CoA:acetylCoA C-myristoyltransferase | Acetyl-CoA + Myristoyl-CoA <-> CoA + 3-Oxopalmitoyl-CoA | cytosol | 2.3.1.155, 2.3.1.16 | QI37_RS08450 | -
Hexanoyl-CoA:acetyl-CoA C-acyltransferase | Acetyl-CoA + Hexanoyl-CoA <-> CoA + 3-Oxooctanoyl-CoA | cytosol | 2.3.1.16 | QI37_RS08450 | -
(S)-Hydroxyoctanoyl-CoA:NAD+ oxidoreductase | NAD + (S)-Hydroxyoctanoyl-CoA <-> NADH + H+ + 3-Oxooctanoyl-CoA | cytosol | 1.1.1.211, 1.1.1.35 | QI37_RS08455 | -
(S)-Hydroxydecanoyl-CoA hydro-lyase | (S)-Hydroxydecanoyl-CoA <-> H2O + (2E)-Decenoyl-CoA | cytosol | 4.2.1.17, 4.2.1.74 | QI37_RS08455 | -
(S)-3-Hydroxydodecanoyl-CoA hydro-lyase | (S)-3-Hydroxydodecanoyl-CoA <-> H2O + (2E)-Dodecenoyl-CoA | cytosol | 4.2.1.17, 4.2.1.74 | QI37_RS08455 | -
(S)-3-Hydroxytetradecanoyl-CoA:NAD+ oxidoreductase | NAD + (S)-3-Hydroxytetradecanoyl-CoA <-> NADH + H+ + 3-Oxotetradecanoyl-CoA | cytosol | 1.1.1.211, 1.1.1.35 | QI37_RS08455 | -
Lauroyl-CoA:acetyl-CoA C-acyltransferase | Acetyl-CoA + Lauroyl-CoA <-> CoA + 3-Oxotetradecanoyl-CoA | cytosol | 2.3.1.16 | QI37_RS08450 | -
(S)-3-Hydroxyhexadecanoyl-CoA hydro-lyase | (S)-3-Hydroxyhexadecanoyl-CoA <-> H2O + (2E)-Hexadecenoyl-CoA | cytosol | 4.2.1.17, 4.2.1.74 | QI37_RS08455 | -
(S)-Hydroxydecanoyl-CoA:NAD+ oxidoreductase | NAD + (S)-Hydroxydecanoyl-CoA <-> NADH + H+ + 3-Oxodecanoyl-CoA | cytosol | 1.1.1.211, 1.1.1.35 | QI37_RS08455 | -
Octanoyl-CoA:acetyl-CoA C-acyltransferase | Acetyl-CoA + Octanoyl-CoA <-> CoA + 3-Oxodecanoyl-CoA | cytosol | 2.3.1.16 | QI37_RS08450 | -
(S)-Hydroxyoctanoyl-CoA hydro-lyase | (S)-Hydroxyoctanoyl-CoA <-> H2O + (2E)-Octenoyl-CoA | cytosol | 4.2.1.17, 4.2.1.74 | QI37_RS08455 | -
Decanoyl-CoA:acetyl-CoA C-acyltransferase | Acetyl-CoA + Decanoyl-CoA <-> CoA + 3-Oxododecanoyl-CoA | cytosol | 2.3.1.16 | QI37_RS08450 | -
(S)-3-Hydroxydodecanoyl-CoA:NAD+ oxidoreductase | NAD + (S)-3-Hydroxydodecanoyl-CoA <-> NADH + H+ + 3-Oxododecanoyl-CoA | cytosol | 1.1.1.211, 1.1.1.35 | QI37_RS08455 | -
(S)-Hydroxyhexanoyl-CoA:NAD+ oxidoreductase | NAD + (S)-Hydroxyhexanoyl-CoA <-> NADH + H+ + 3-Oxohexanoyl-CoA | cytosol | 1.1.1.211, 1.1.1.35 | QI37_RS08455 | -
butanoyl-CoA:acetyl-CoA C-butanoyltransferase | Acetyl-CoA + Butyryl-CoA <-> CoA + 3-Oxohexanoyl-CoA | cytosol | 2.3.1.16, 2.3.1.9 | QI37_RS08450 or QI37_RS08450 | -
(S)-3-Hydroxytetradecanoyl-CoA hydro-lyase | (S)-3-Hydroxytetradecanoyl-CoA <-> H2O + (2E)-Tetradecenoyl-CoA | cytosol | 4.2.1.17, 4.2.1.74 | QI37_RS08455 | -
(S)-Hydroxyhexanoyl-CoA hydro-lyase | (S)-Hydroxyhexanoyl-CoA -> H2O + (2E)-Hexenoyl-CoA | cytosol | 4.2.1.-, 4.2.1.17, 4.2.1.74 | - | -

Genes: QI37_RS08455, QI37_RS08450